Ergothioneine biosynthesis in Streptacidiphilus jiangxiensis

Class: Amino-acid biosynthesis. Proteins placed by automatic annotation (unreviewed entries).

Member: glutamate--cysteine ligase (EC 6.3.2.2). Genes: egtA (SAMN05414137_11175, A0A1H7RZW3)
  L-cysteine + L-glutamate + ATP = gamma-L-glutamyl-L-cysteine + ADP + phosphate + H(+) [RHEA:13285]
Member: gamma-glutamyl hercynylcysteine S-oxide synthase (EC 1.14.99.50). Genes: egtB (SAMN05414137_11174, A0A1H7S206)
  gamma-L-glutamyl-L-cysteine + hercynine + O2 = gamma-L-glutamyl-hercynylcysteine S-oxide + H2O [RHEA:42672]
Member: gamma-glutamyl hercynylcysteine S-oxide hydrolase (EC 3.5.1.118). Genes: egtC (SAMN05414137_11173, A0A1H7S2N2)
  gamma-L-glutamyl-hercynylcysteine S-oxide + H2O = S-(hercyn-2-yl)-L-cysteine S-oxide + L-glutamate [RHEA:42684]
